A KEGG organism pathway
Organism: Staphylococcus hominis (Prokaryotes > Bacteria > Bacilli > Staphylococcus)
Projected from a reference pathway through KEGG orthologs, so not all of it need apply to this organism.

## Genes
  rpoB (EGX58_03565): DNA-directed RNA polymerase subunit beta [K03043; EC 2.7.7.6]
  rpoC (EGX58_03560): DNA-directed RNA polymerase subunit beta' [K03046; EC 2.7.7.6]
  EGX58_07615: DNA-directed RNA polymerase subunit alpha [K03040; EC 2.7.7.6]
  EGX58_00730: DNA-directed RNA polymerase subunit omega [K03060; EC 2.7.7.6]
  EGX58_07985: DNA-directed RNA polymerase subunit delta [K03048]

This pathway is RNA polymerase - Staphylococcus hominis.
KEGG pathway shom03020
Class: Genetic Information Processing > Transcription
